Non-phosphorylated Entner-Doudoroff pathway in Rosistilla oblonga CA51

Genome GCF_007751715.1 (Planctomycetota); 6 of 11 orthologous groups present.

- Gdh, Glucose 1-dehydrogenase (COG1063; EC 1.1.1.47): CA51_RS07090 (WP_145119106.1, 342 aa), CA51_RS12490 (WP_145121031.1, 352 aa), CA51_RS12495 (WP_145121033.1, 368 aa), CA51_RS15705 (WP_145122184.1, 367 aa), CA51_RS15840 (WP_145122223.1, 346 aa), CA51_RS17110 (WP_145122443.1, 333 aa)
  (1) D-glucose + NADP(+) = D-glucono-1,5-lactone + NADPH + H(+). (2) D-glucose + NAD(+) = D-glucono-1,5-lactone + NADH + H(+)
- Gld, Glucose 1-dehydrogenase (COG2303; EC 1.1.5.9): CA51_RS21590 (WP_145123231.1, 520 aa)
  a quinone + D-glucose = D-glucono-1,5-lactone + a quinol
- Gnl, Gluconolactonase (COG3386; EC 3.1.1.17): CA51_RS10755 (WP_145120414.1, 285 aa), CA51_RS13755 (WP_231746191.1, 318 aa), CA51_RS14665 (WP_145121815.1, 319 aa), CA51_RS15155 (WP_145121984.1, 331 aa), CA51_RS23125 (WP_145123503.1, 592 aa)
  D-glucono-1,5-lactone + H2O = D-gluconate + H(+)
- GntF, Gluconate kinase (COG1070; EC 2.7.1.12): CA51_RS06905 (WP_145119038.1, 496 aa), CA51_RS17495 (WP_145122512.1, 506 aa)
  D-gluconate + ATP = 6-phospho-D-gluconate + ADP + H(+)
- Gad, Gluconate dehydratase (COG4948; EC 4.2.1.39): CA51_RS07880 (WP_145119388.1, 447 aa), CA51_RS08625 (WP_145119653.1, 367 aa), CA51_RS15195 (WP_145122000.1, 392 aa), CA51_RS18860 (WP_145122754.1, 404 aa), CA51_RS20920 (WP_145123112.1, 343 aa)
  D-gluconate = 2-dehydro-3-deoxy-D-gluconate + H2O
- GckA, Glycerate 2-kinase (COG2379; EC 2.7.1.165): CA51_RS07960 (WP_145119413.1, 457 aa)
  (R)-glycerate + ATP = (2R)-2-phosphoglycerate + ADP + H(+)
Not found in this genome: GntK (COG3265), CutA (COG1529), CutB (COG1319), CutC (COG2080), GarK (COG1929)
